RNA polymerase in Candidatus Kaiserbacteria bacterium

Genome GCA_017134395.1 (Other_Bacteria); 5 of 16 orthologous groups present.

- RpoA, DNA-directed RNA polymerase, alpha subunit/40 kD subunit (COG0202): JXR01_01060 (QSH39586.1, 324 aa)
- RpoB, DNA-directed RNA polymerase, beta subunit/140 kD subunit (COG0085): JXR01_00280 (QSH39440.1, 1057 aa)
- RpoC, DNA-directed RNA polymerase, beta' subunit/160 kD subunit (COG0086): JXR01_00285 (QSH39717.1, 1215 aa)
- RpoD, DNA-directed RNA polymerase, sigma subunit (sigma70/sigma32) (COG0568): JXR01_00295 (QSH39442.1, 422 aa), JXR01_00965 (QSH39567.1, 345 aa)
- RpoE, DNA-directed RNA polymerase specialized sigma subunit, sigma24 family (COG1595): JXR01_02580 (QSH39169.1, 175 aa), JXR01_03240 (QSH39292.1, 187 aa)
Not found in this genome: RpoE (COG3343), RpoEps (COG5503), RpoF (COG1460), RpoN (COG1508), RpoZ (COG1758), FliA (COG1191), RPB5 (COG2012), RPB7 (COG1095), RPB9 (COG1594), RPB11 (COG1761), RPC10 (COG1996)
